Organism: Aspergillus violaceofuscus CBS 115571. Proteins placed by automatic annotation (unreviewed entries).

Sub-pathway: chorismate from D-erythrose 4-phosphate and phosphoenolpyruvate
Step 1 of 7: 3-deoxy-7-phosphoheptulonate synthase (EC 2.5.1.54). Genes: BO99DRAFT_400108 (A0A2V5I1C0)
  D-erythrose 4-phosphate + phosphoenolpyruvate + H2O = 7-phospho-2-dehydro-3-deoxy-D-arabino-heptonate + phosphate [RHEA:14717]
Step 6 of 7: 3-phosphoshikimate 1-carboxyvinyltransferase (EC 2.5.1.19); 3-dehydroquinate synthase (EC 4.2.3.4); 3-dehydroquinate dehydratase (EC 4.2.1.10); shikimate dehydrogenase (NADP(+)) (EC 1.1.1.25); shikimate kinase (EC 2.7.1.71). Genes: BO99DRAFT_438324 (A0A2V5GW40)
  3-phosphoshikimate + phosphoenolpyruvate = 5-O-(1-carboxyvinyl)-3-phosphoshikimate + phosphate [RHEA:21256]
  7-phospho-2-dehydro-3-deoxy-D-arabino-heptonate = 3-dehydroquinate + phosphate [RHEA:21968]
  3-dehydroquinate = 3-dehydroshikimate + H2O [RHEA:21096]
  shikimate + NADP(+) = 3-dehydroshikimate + NADPH + H(+) [RHEA:17737]
  shikimate + ATP = 3-phosphoshikimate + ADP + H(+) [RHEA:13121]
Step 7 of 7: chorismate synthase (EC 4.2.3.5). Genes: BO99DRAFT_204445 (A0A2V5I4G2)
  5-O-(1-carboxyvinyl)-3-phosphoshikimate = chorismate + phosphate [RHEA:21020]

Not placed at a step:
Other members. Genes: BO99DRAFT_326212 (A0A2V5HIK9), BO99DRAFT_354121 (A0A2V5HK62)

Pathway: chorismate biosynthesis (metabolic intermediate biosynthesis) in Aspergillus violaceofuscus CBS 115571.
